A KEGG organism pathway
Organism: Phosphitispora sp. TUW77 (Prokaryotes > Bacteria > Clostridia > Phosphitispora)
Genes are placed on KEGG's reference pathway by orthology. The organism may not use every step.
Only part of this genome's gene assignments is listed here.

Reaction sequence 1 (genes listed for only part of it)
1. D-Glyceraldehyde 3-phosphate + Pyruvate <=> 1-Deoxy-D-xylulose 5-phosphate. Pyruvate + D-Glyceraldehyde 3-phosphate <=> 1-Deoxy-D-xylulose 5-phosphate + CO2 (R05636, EC 2.2.1.7). Catalysed by 1-deoxy-D-xylulose-5-phosphate synthase: dxs (ABFY19_06165).
2. 1-Deoxy-D-xylulose 5-phosphate => 2-C-Methyl-D-erythritol 4-phosphate. Reaction R05688.
3. 2-C-Methyl-D-erythritol 4-phosphate => 4-(Cytidine 5'-diphospho)-2-C-methyl-D-erythritol. Reaction R05633.
4. 4-(Cytidine 5'-diphospho)-2-C-methyl-D-erythritol => 2-Phospho-4-(cytidine 5'-diphospho)-2-C-methyl-D-erythritol. 4-(Cytidine 5'-diphospho)-2-C-methyl-D-erythritol + ATP <=> 2-Phospho-4-(cytidine 5'-diphospho)-2-C-methyl-D-erythritol + ADP (R05634, EC 2.7.1.148). Catalysed by 4-diphosphocytidyl-2-C-methyl-D-erythritol kinase: ispE (ABFY19_00450).
5. 2-Phospho-4-(cytidine 5'-diphospho)-2-C-methyl-D-erythritol => 2-C-Methyl-D-erythritol 2,4-cyclodiphosphate. 2-Phospho-4-(cytidine 5'-diphospho)-2-C-methyl-D-erythritol <=> 2-C-Methyl-D-erythritol 2,4-cyclodiphosphate + CMP (R05637, EC 4.6.1.12). Catalysed by 2-C-methyl-D-erythritol 2,4-cyclodiphosphate synthase: ispF (ABFY19_00885).
6. 2-C-Methyl-D-erythritol 2,4-cyclodiphosphate => 1-Hydroxy-2-methyl-2-butenyl 4-diphosphate. 2-C-Methyl-D-erythritol 2,4-cyclodiphosphate + 2 Reduced ferredoxin <=> 1-Hydroxy-2-methyl-2-butenyl 4-diphosphate + H2O + 2 Oxidized ferredoxin (R08689, EC 1.17.7.1). Catalysed by (E)-4-hydroxy-3-methylbut-2-enyl-diphosphate synthase: ispG (ABFY19_08275). Alternatively: 1-Hydroxy-2-methyl-2-butenyl 4-diphosphate + H2O + Oxidized flavodoxin <=> 2-C-Methyl-D-erythritol 2,4-cyclodiphosphate + Reduced flavodoxin (R10859, EC 1.17.7.3). Catalysed by (E)-4-hydroxy-3-methylbut-2-enyl-diphosphate synthase: ispG.
7. 1-Hydroxy-2-methyl-2-butenyl 4-diphosphate => Isopentenyl diphosphate. Reaction R05884.
8. Isopentenyl diphosphate <=> Dimethylallyl diphosphate. Reaction R01123.

Name of this pathway: Terpenoid backbone biosynthesis - Phosphitispora sp. TUW77
KEGG pathway phos00900
Class: Metabolism > Metabolism of terpenoids and polyketides

Terpenoids, also known as isoprenoids, are a large class of natural products consisting of isoprene (C5) units. There are two biosynthetic pathways, the mevalonate pathway and the non-mevalonate pathway or the MEP/DOXP pathway, for the terpenoid building blocks: isopentenyl diphosphate (IPP) and dimethylallyl diphosphate (DMAPP). The action of prenyltransferases then generates higher-order building blocks: geranyl diphosphate (GPP), farsenyl diphosphate (FPP), and geranylgeranyl diphosphate (GGPP), which are the precursors of monoterpenoids (C10), sesquiterpenoids (C15), and diterpenoids (C20), respectively. Condensation of these building blocks gives rise to the precursors of sterols (C30) and carotenoids (C40). The MEP/DOXP pathway is absent in higher animals and fungi, but in green plants the MEP/DOXP and mevalonate pathways co-exist in separate cellular compartments. The MEP/DOXP pathway, operating in the plastids, is responsible for the formation of essential oil monoterpenes and linalyl acetate, some sesquiterpenes, diterpenes, and carotenoids and phytol. The mevalonate pathway, operating in the cytosol, gives rise to triterpenes, sterols, and most sesquiterpenes.
